Pantothenate and CoA biosynthesis - Occallatibacter bavaricus
KEGG pathway obv00770
Organism: Occallatibacter bavaricus (Prokaryotes > Bacteria > Acidobacteriota > Occallatibacter)
The steps and any description are KEGG's general ones. This genome's genes are matched to them by orthology.
Only part of this genome's gene assignments is listed here.
Class: Metabolism > Metabolism of cofactors and vitamins

[Reactions]
  Pantetheine 4'-phosphate <=> Dephospho-CoA. Dephospho-CoA + H2O <=> Pantetheine 4'-phosphate + AMP (R03036, EC 3.6.1.9). Catalysed by nucleoside triphosphate diphosphatase: mazG (P8935_17075).
